One subsystem of AGORA2 Cutibacterium acnes PA 30 2 L1, a genome-scale metabolic model of Cutibacterium acnes PA 30 2 L1, version 2.01: 11 reactions and 1 gene.

1. Glucosyltransferase IV, reversible, EC 2.4.1.-
   phosphate + Sucrose <=> D-Fructose + D-Glucose 1-phosphate  (cytosol)
   Genes: Cutibacterium_acnes_PA_30_2_L1__.RAST.CDS.950

2. 3-Deoxy-D-manno-octulosonate synthase, EC 4.1.2.23
   D-Arabinose + Pyruvate => 3-Deoxy-D-manno-2-octulosonate  (cytosol)

3. 3-deoxy-manno-octulosonate cytidylyltransferase, EC 2.7.7.38
   CTP + 3-Deoxy-D-manno-2-octulosonate => CMP-3-deoxy-D-manno-octulosonate + Diphosphate  (cytosol)

4. 3-deoxy-D-manno-octulosonic acid transferase, EC 2.4.99.13
   CMP-3-deoxy-D-manno-octulosonate + KDO-lipid IV(A) <=> CMP + H+ + KDO(2)-lipid IV(A)  (cytosol)

5. Endotoxin Synthesis (lauroyl transferase), EC 2.3.1.-
   Dodecanoyl-ACP (n-C12:0ACP) + KDO(2)-lipid IV(A) => acyl carrier protein + KDO(2)-lipid IV(A) with laurate  (cytosol)

6. 3-deoxy-D-manno-octulosonic acid transferase, EC 2.4.99.12
   CMP-3-deoxy-D-manno-octulosonate + 2,3,23-Tetrakis(beta-hydroxymyristoyl)-D-glucosaminyl-1,6-beta-D-glucosamine 1,4-bisphosphate => CMP + H+ + KDO-lipid IV(A)  (cytosol)

7. UDP-3-O-acetylglucosamine deacetylase, EC 3.5.1.108
   H2O + UDP-3-O-(3-hydroxytetradecanoyl)-N-acetylglucosamine => Acetate + UDP-3-O-(3-hydroxytetradecanoyl)-D-glucosamine  (cytosol)

8. UDP-3-O-(3-hydroxymyristoyl)glucosamine acyltransferase, EC 2.3.1.191
   (R)-3-Hydroxytetradecanoyl-[acyl-carrier protein] + UDP-3-O-(3-hydroxytetradecanoyl)-D-glucosamine => acyl carrier protein + H+ + UDP-2,3-bis(3-hydroxytetradecanoyl)glucosamine  (cytosol)

9. Lipid A disaccaride synthase, EC 2.4.1.182
   2,3-Bis(3-hydroxytetradecanoyl)-beta-D-glucosaminyl 1-phosphate + UDP-2,3-bis(3-hydroxytetradecanoyl)glucosamine => H+ + Lipid A Disaccharide + UDP  (cytosol)

10. Tetraacyldisaccharide 4kinase, EC 2.7.1.130
   ATP + Lipid A Disaccharide => ADP + H+ + 2,3,23-Tetrakis(beta-hydroxymyristoyl)-D-glucosaminyl-1,6-beta-D-glucosamine 1,4-bisphosphate  (cytosol)

11. UDP-sugar hydrolase, EC 3.6.1.45
   H2O + UDP-2,3-bis(3-hydroxytetradecanoyl)glucosamine => 2 H+ + 2,3-Bis(3-hydroxytetradecanoyl)-beta-D-glucosaminyl 1-phosphate + UMP  (cytosol)

Subsystem: Lipopolysaccharide biosynthesis